Protoporphyrin-IX biosynthesis in Celeribacter neptunius

Class: Porphyrin-containing compound metabolism. Proteins placed by automatic annotation (unreviewed entries).

Sub-pathway: 5-aminolevulinate from glycine
Step 1 of 1: 5-aminolevulinate synthase (EC 2.3.1.37). Genes: SAMN04487991_1013 (A0A1I3LFV3)
  succinyl-CoA + glycine + H(+) = 5-aminolevulinate + CO2 + CoA [RHEA:12921]

Sub-pathway: coproporphyrinogen-III from 5-aminolevulinate
Step 1 of 4: porphobilinogen synthase (EC 4.2.1.24). Genes: SAMN04487991_0941 (A0A1I3LAC1)
  2 5-aminolevulinate = porphobilinogen + 2 H2O + H(+) [RHEA:24064]
Step 2 of 4: hydroxymethylbilane synthase (EC 2.5.1.61). Genes: hemC (SAMN04487991_3185, A0A1I3UVQ8)
  4 porphobilinogen + H2O = hydroxymethylbilane + 4 NH4(+) [RHEA:13185]
Step 4 of 4: uroporphyrinogen decarboxylase (EC 4.1.1.37). Genes: hemE (SAMN04487991_3184, A0A1I3UVM9)
  uroporphyrinogen III + 4 H(+) = coproporphyrinogen III + 4 CO2 [RHEA:19865]

Sub-pathway: protoporphyrinogen-IX from coproporphyrinogen-III (AdoMet route)
Step 1 of 1: coproporphyrinogen dehydrogenase (EC 1.3.98.3). Genes: SAMN04487991_3187 (A0A1I3UVS6)
  coproporphyrinogen III + 2 S-adenosyl-L-methionine = protoporphyrinogen IX + 2 5'-deoxyadenosine + 2 L-methionine + 2 CO2 [RHEA:15425]

Sub-pathway: protoporphyrin-IX from protoporphyrinogen-IX
Step 1 of 1. Genes: SAMN04487991_2480 (A0A1I3SIF4)
  protoporphyrinogen IX + 3 A = protoporphyrin IX + 3 AH2 [RHEA:62000]
